MapMan bin: External stimuli response > pathogen > pattern-triggered immunity (PTI) network > bacterial elicitor response > FLS2-BAK1 flagellin receptor complex
Species: Tripterygium wilfordii
Database: MapMan bin assignment (PLAZA 5.0)
Identifier: 26.9.1.1.1
Parent bin: External stimuli response > pathogen > pattern-triggered immunity (PTI) network > bacterial elicitor response
Child terms with annotated genes: External stimuli response > pathogen > pattern-triggered immunity (PTI) network > bacterial elicitor response > FLS2-BAK1 flagellin receptor complex > flagellin receptor protein kinase component (FLS2) (1); External stimuli response > pathogen > pattern-triggered immunity (PTI) network > bacterial elicitor response > FLS2-BAK1 flagellin receptor complex > co-receptor kinase component (BAK1) (9); External stimuli response > pathogen > pattern-triggered immunity (PTI) network > bacterial elicitor response > FLS2-BAK1 flagellin receptor complex > dynamically associated protein kinase (BIK1) (4)

External stimuli response > pathogen > pattern-triggered immunity (PTI) network > bacterial elicitor response > FLS2-BAK1 flagellin receptor complex > flagellin receptor protein kinase component (FLS2) (1):
- TWI73G0016

External stimuli response > pathogen > pattern-triggered immunity (PTI) network > bacterial elicitor response > FLS2-BAK1 flagellin receptor complex > co-receptor kinase component (BAK1) (9):
TWI14G0043, TWI14G0665, TWI14G1034, TWI14G1299, TWI23G0457, TWI23G1250, TWI32G0784, TWI59G1040, TWI60G1437

External stimuli response > pathogen > pattern-triggered immunity (PTI) network > bacterial elicitor response > FLS2-BAK1 flagellin receptor complex > dynamically associated protein kinase (BIK1) (4):
- TWI53G1044
- TWI38G1231
- TWI74G0498
- TWI31G1477
